Fatty acid degradation - Paramuribaculum intestinale
KEGG pathway pii00071
Organism: Paramuribaculum intestinale (Prokaryotes > Bacteria > Bacteroidota > Paramuribaculum)
The steps and any description are KEGG's general ones. This genome's genes are matched to them by orthology.
Only part of this genome's gene assignments is listed here.
Class: Metabolism > Lipid metabolism

## Reactions
  Hexadecanoic acid <=> Palmitoyl-CoA. ATP + Hexadecanoic acid + CoA <=> AMP + Palmitoyl-CoA + Diphosphate (R01280, EC 6.2.1.3). Catalysed by long-chain-fatty-acid---CoA ligase: NF347_00290, NF347_01170, NF347_07960.

## Modules complete in this genome
  beta-Oxidation, acyl-CoA synthesis (M00086)
